Thiamine diphosphate biosynthesis in Mycobacterium szulgai

Class: Cofactor biosynthesis. Proteins placed by automatic annotation (unreviewed entries).

Sub-pathway: 4-amino-2-methyl-5-diphosphomethylpyrimidine from 5-amino-1-(5-phospho-D-ribosyl)imidazole
Step 2 of 3: hydroxymethylpyrimidine kinase (EC 2.7.1.49); phosphooxymethylpyrimidine kinase (EC 2.7.4.7). Genes: AWC27_08800 (A0A1X2DVX1)
  4-amino-5-hydroxymethyl-2-methylpyrimidine + ATP = 4-amino-2-methyl-5-(phosphooxymethyl)pyrimidine + ADP + H(+) [RHEA:23096]
  4-amino-2-methyl-5-(phosphooxymethyl)pyrimidine + ATP = 4-amino-2-methyl-5-(diphosphooxymethyl)pyrimidine + ADP [RHEA:19893]

Sub-pathway: thiamine phosphate from 4-amino-2-methyl-5-diphosphomethylpyrimidine and 4-methyl-5-(2-phosphoethyl)-thiazole
Step 1 of 1: thiamine phosphate synthase (EC 2.5.1.3). Genes: thiE (AWC27_08905, A0A1X2DW02)
  2-[(2R,5Z)-2-carboxy-4-methylthiazol-5(2H)-ylidene]ethyl phosphate + 4-amino-2-methyl-5-(diphosphooxymethyl)pyrimidine + 2 H(+) = thiamine phosphate + CO2 + diphosphate [RHEA:47844]
  2-(2-carboxy-4-methylthiazol-5-yl)ethyl phosphate + 4-amino-2-methyl-5-(diphosphooxymethyl)pyrimidine + 2 H(+) = thiamine phosphate + CO2 + diphosphate [RHEA:47848]
  4-methyl-5-(2-phosphooxyethyl)-thiazole + 4-amino-2-methyl-5-(diphosphooxymethyl)pyrimidine + H(+) = thiamine phosphate + diphosphate [RHEA:22328]

Sub-pathway: thiamine diphosphate from thiamine phosphate
Step 1 of 1: thiamine-phosphate kinase (EC 2.7.4.16). Genes: thiL (AWC27_17900, A0A1X2FH82)
  thiamine phosphate + ATP = thiamine diphosphate + ADP [RHEA:15913]

Not placed at a step:
Member: glycine oxidase (EC 1.4.3.19). Genes: AWC27_08900 (A0A1X2DWG0)
  glycine + O2 + H2O = glyoxylate + H2O2 + NH4(+) [RHEA:11532]
Member: phosphomethylpyrimidine synthase (EC 4.1.99.17). Genes: thiC (AWC27_08795, A0A1X2DWA7)
  5-amino-1-(5-phospho-beta-D-ribosyl)imidazole + S-adenosyl-L-methionine = 4-amino-2-methyl-5-(phosphooxymethyl)pyrimidine + CO + 5'-deoxyadenosine + formate + L-methionine + 3 H(+) [RHEA:24840]
Member: thiazole synthase (EC 2.8.1.10). Genes: thiG (AWC27_08890, A0A1X2DW51)
  [ThiS sulfur-carrier protein]-C-terminal-Gly-aminoethanethioate + 2-iminoacetate + 1-deoxy-D-xylulose 5-phosphate = [ThiS sulfur-carrier protein]-C-terminal Gly-Gly + 2-[(2R,5Z)-2-carboxy-4-methylthiazol-5(2H)-ylidene]ethyl phosphate + 2 H2O + H(+) [RHEA:26297]
